A KEGG organism pathway
Organism: Leptospira iowaensis (Prokaryotes > Bacteria > Spirochaetota > Leptospira)
Genes are placed on KEGG's reference pathway by orthology. The organism may not use every step.
Only part of this genome's gene assignments is listed here.

Genes
pnp (AB3N60_07530): polyribonucleotide nucleotidyltransferase [K00962; EC 2.7.7.8]
dnaB (AB3N60_10485): replicative DNA helicase [K02314; EC 5.6.2.3]
dnaG (AB3N60_07730): DNA primase [K02316; EC 2.7.7.101]
polA (AB3N60_03200): DNA polymerase I [K02335; EC 2.7.7.7]
dnaE (AB3N60_14805): DNA polymerase III subunit alpha [K02337; EC 2.7.7.7]
dnaN (AB3N60_00010): DNA polymerase III subunit beta [K02338; EC 2.7.7.7]
holA (AB3N60_00060): DNA polymerase III subunit delta [K02340; EC 2.7.7.7]
ruvB (AB3N60_02495): holliday junction DNA helicase RuvB [K03551; EC 5.6.2.4]
recA (AB3N60_12420): recombination protein RecA [K03553]
recD (AB3N60_19210): exodeoxyribonuclease V alpha subunit [K03581; EC 3.1.11.5]
recO (AB3N60_10460): DNA repair protein RecO (recombination protein O) [K03584]
recN (AB3N60_08075): DNA repair protein RecN (Recombination protein N) [K03631]
AB3N60_12695: ATP-dependent DNA helicase RecQ [K03654; EC 5.6.2.4]
recG (AB3N60_01720): ATP-dependent DNA helicase RecG [K03655; EC 5.6.2.4]
AB3N60_08095: ATP-dependent helicase [K03657; EC 5.6.2.4]
priA (AB3N60_08205): primosomal protein N' (replication factor Y) (superfamily II helicase) [K04066; EC 5.6.2.4]
recJ (AB3N60_06370): single-stranded-DNA-specific exonuclease [K07462; EC 3.1.-.-]

This pathway is Homologous recombination - Leptospira iowaensis.
KEGG pathway liow03440
Class: Genetic Information Processing > Replication and repair
